A KEGG organism pathway
Organism: Glacieibacterium megasporae (Prokaryotes > Bacteria > Alphaproteobacteria > Glacieibacterium)
Derived from the reference map by orthology, which does not show that the pathway is active here.

[Reaction sequence 1 (genes listed for only part of it)]
1) Sulfur-carrier protein => Adenylyl-[sulfur-carrier protein]. Reaction R07459. No gene is listed for this step.
2) Adenylyl-[sulfur-carrier protein] => Thiocarboxy-[sulfur-carrier protein]. Reaction R07461. No gene is listed for this step.
3) New starting compound: L-Tyrosine => Iminoglycine. Reaction R10246. No gene is listed for this step.
4) 1-Deoxy-D-xylulose 5-phosphate + Iminoglycine + Thiocarboxy-[sulfur-carrier protein] => 2-[(2R,5Z)-2-Carboxy-4-methylthiazol-5(2H)-ylidene]ethyl phosphate. 1-Deoxy-D-xylulose 5-phosphate + Iminoglycine + Thiocarboxy-[sulfur-carrier protein] <=> 2-[(2R,5Z)-2-Carboxy-4-methylthiazol-5(2H)-ylidene]ethyl phosphate + Sulfur-carrier protein + 2 H2O (R10247, EC 2.8.1.10). Catalysed by thiazole synthase: thiS (KTC28_17285).
5) 2-[(2R,5Z)-2-Carboxy-4-methylthiazol-5(2H)-ylidene]ethyl phosphate => 2-(2-Carboxy-4-methylthiazol-5-yl)ethyl phosphate. Reaction R09977. No gene is listed for this step.
6) New starting compound: Aminoimidazole ribotide => 4-Amino-2-methyl-5-(phosphooxymethyl)pyrimidine. Aminoimidazole ribotide + S-Adenosyl-L-methionine <=> 4-Amino-2-methyl-5-(phosphooxymethyl)pyrimidine + 5'-Deoxyadenosine + L-Methionine + Formate + CO (R03472, EC 4.1.99.17). Catalysed by phosphomethylpyrimidine synthase: thiC (KTC28_14750).
7) 4-Amino-2-methyl-5-(phosphooxymethyl)pyrimidine => 4-Amino-5-hydroxymethyl-2-methylpyrimidine diphosphate. ATP + 4-Amino-2-methyl-5-(phosphooxymethyl)pyrimidine <=> ADP + 4-Amino-5-hydroxymethyl-2-methylpyrimidine diphosphate (R04509, EC 2.7.4.7). Catalysed by hydroxymethylpyrimidine/phosphomethylpyrimidine kinase: thiD (KTC28_06180).
8) 4-Amino-5-hydroxymethyl-2-methylpyrimidine diphosphate + 2-(2-Carboxy-4-methylthiazol-5-yl)ethyl phosphate => Thiamin monophosphate. 4-Amino-5-hydroxymethyl-2-methylpyrimidine diphosphate + 2-(2-Carboxy-4-methylthiazol-5-yl)ethyl phosphate <=> Thiamin monophosphate + Diphosphate + CO2 (R10712, EC 2.5.1.3). Catalysed by thiamine-phosphate pyrophosphorylase: thiE (KTC28_12595).
9) Thiamin monophosphate => Thiamin diphosphate. ATP + Thiamin monophosphate <=> ADP + Thiamin diphosphate (R00617, EC 2.7.4.16). Catalysed by thiamine-monophosphate kinase: thiL (KTC28_16365).

[Reaction sequence 2 (genes listed for only part of it)]
1) 5-(2-Hydroxyethyl)-4-methylthiazole => 4-Methyl-5-(2-phosphooxyethyl)thiazole. Reaction R04448. No gene is listed for this step.
2) New starting compound: 4-Amino-5-hydroxymethyl-2-methylpyrimidine => 4-Amino-2-methyl-5-(phosphooxymethyl)pyrimidine. ATP + 4-Amino-5-hydroxymethyl-2-methylpyrimidine <=> ADP + 4-Amino-2-methyl-5-(phosphooxymethyl)pyrimidine (R03471, EC 2.7.1.49). Catalysed by hydroxymethylpyrimidine/phosphomethylpyrimidine kinase: thiD.
3) 4-Amino-2-methyl-5-(phosphooxymethyl)pyrimidine => 4-Amino-5-hydroxymethyl-2-methylpyrimidine diphosphate. Reaction R04509 (thiD), as in step 7 of reaction sequence 1.
4) 4-Amino-5-hydroxymethyl-2-methylpyrimidine diphosphate + 4-Methyl-5-(2-phosphooxyethyl)thiazole => Thiamin monophosphate. 4-Amino-5-hydroxymethyl-2-methylpyrimidine diphosphate + 4-Methyl-5-(2-phosphooxyethyl)thiazole <=> Diphosphate + Thiamin monophosphate (R03223, EC 2.5.1.3). Catalysed by thiamine-phosphate pyrophosphorylase: thiE.

[Further reactions]
* Thiamin diphosphate => Thiamin triphosphate. Thiamin diphosphate + ADP <=> Thiamin triphosphate + AMP (R11319, EC 2.7.4.3). Catalysed by adenylate kinase: KTC28_20015, KTC28_08775.
* D-Glyceraldehyde 3-phosphate + Pyruvate => 1-Deoxy-D-xylulose 5-phosphate. Pyruvate + D-Glyceraldehyde 3-phosphate <=> 1-Deoxy-D-xylulose 5-phosphate + CO2 (R05636, EC 2.2.1.7). Catalysed by 1-deoxy-D-xylulose-5-phosphate synthase: dxs (KTC28_17400).
* [Enzyme]-cysteine + L-Cysteine => [Enzyme]-S-sulfanylcysteine. [Enzyme]-cysteine + L-Cysteine <=> [Enzyme]-S-sulfanylcysteine + L-Alanine (R07460, EC 2.8.1.7). Catalysed by cysteine desulfurase: KTC28_09580, KTC28_09585.

This pathway is Thiamine metabolism - Glacieibacterium megasporae.
KEGG pathway pmea00730
Class: Metabolism > Metabolism of cofactors and vitamins
